Pathway: Propanoate metabolism - Shewanella decolorationis
KEGG pathway sdeo00640
Organism: Shewanella decolorationis (Prokaryotes > Bacteria > other Gammaproteobacteria > Shewanella)
Projected from a reference pathway through KEGG orthologs, so not all of it need apply to this organism.
Class: Metabolism > Carbohydrate metabolism

## Methylcitrate cycle (module M00982, complete in this genome)
Step 1: Oxaloacetate + Propanoyl-CoA <=> 2-Methylcitrate. 2-Methylcitrate + CoA <=> Propanoyl-CoA + Oxaloacetate + H2O (R00931, EC 2.3.3.5). Catalysed by 2-methylcitrate synthase: prpC (D0436_02675).
Step 2: 2-Methylcitrate => 2-Methyl-trans-aconitate. 2-Methylcitrate <=> 2-Methyl-trans-aconitate + H2O (R11263, EC 4.2.1.117). Catalysed by 2-methylcitrate dehydratase (2-methyl-trans-aconitate forming): acnD (D0436_02670).
Step 3: 2-Methyl-trans-aconitate <=> (Z)-But-2-ene-1,2,3-tricarboxylate (R11264, EC 5.3.3.-). Catalysed by 2-methylaconitate isomerase: prpF (D0436_02665).
Step 4: (Z)-But-2-ene-1,2,3-tricarboxylate <=> (2S,3R)-3-Hydroxybutane-1,2,3-tricarboxylate. (2S,3R)-3-Hydroxybutane-1,2,3-tricarboxylate <=> (Z)-But-2-ene-1,2,3-tricarboxylate + H2O (R04425, EC 4.2.1.99). Catalysed by aconitate hydratase 2 / 2-methylisocitrate dehydratase: acnB (D0436_03025).
Step 5: (2S,3R)-3-Hydroxybutane-1,2,3-tricarboxylate <=> Succinate. (2S,3R)-3-Hydroxybutane-1,2,3-tricarboxylate <=> Pyruvate + Succinate (R00409, EC 4.1.3.30). Catalysed by isocitrate/methylisocitrate lyase: aceA (D0436_15575); methylisocitrate lyase: prpB (D0436_02680).
Step 6: Succinate => Fumarate. Quinone + Succinate <=> Hydroquinone + Fumarate (R02164, EC 1.3.5.1). Catalysed by succinate dehydrogenase flavoprotein subunit: sdhA (D0436_09485); succinate dehydrogenase iron-sulfur subunit: D0436_09490; succinate dehydrogenase cytochrome b subunit: sdhC (D0436_09475); succinate dehydrogenase membrane anchor subunit: sdhD (D0436_09480).
Step 7: Fumarate => (S)-Malate. (S)-Malate <=> Fumarate + H2O (R01082, EC 4.2.1.2). Catalysed by fumarate hydratase, class I: D0436_12350.
Step 8: (S)-Malate => Oxaloacetate. (S)-Malate + NAD+ <=> Oxaloacetate + NADH + H+ (R00342, EC 1.1.1.37). Catalysed by malate dehydrogenase: mdh (D0436_04570).

## Further reactions
- Propenoyl-CoA <=> 3-Hydroxypropionyl-CoA. 3-Hydroxypropionyl-CoA <=> Propenoyl-CoA + H2O (R03045, EC 4.2.1.17). Catalysed by 3-hydroxyacyl-CoA dehydrogenase / enoyl-CoA hydratase / 3-hydroxybutyryl-CoA epimerase: fadJ (D0436_08355); 3-hydroxyacyl-CoA dehydrogenase / enoyl-CoA hydratase / 3-hydroxybutyryl-CoA epimerase / enoyl-CoA isomerase: fadB (D0436_00215).
- 3-Oxopropanoate => Acetyl-CoA. 3-Oxopropanoate + CoA + NAD+ <=> Acetyl-CoA + CO2 + NADH + H+ (R00705, EC 1.2.1.18, 1.2.1.27). Catalysed by malonate-semialdehyde dehydrogenase (acetylating) / methylmalonate-semialdehyde dehydrogenase: D0436_14770, D0436_16890.
- 3-Oxopropanoate => Acetyl-CoA. 3-Oxopropanoate + CoA + NADP+ <=> Acetyl-CoA + CO2 + NADPH + H+ (R00706, EC 1.2.1.18). Catalysed by malonate-semialdehyde dehydrogenase (acetylating) / methylmalonate-semialdehyde dehydrogenase: D0436_14770, D0436_16890.
- Propanoyl-CoA <=> Propionyladenylate. Propionyladenylate + CoA <=> AMP + Propanoyl-CoA (R00926, EC 6.2.1.1, 6.2.1.17). Catalysed by acetyl-CoA synthetase: acs (D0436_13465); propionyl-CoA synthetase: D0436_09360.
- Propionyladenylate <=> Propanoate. ATP + Propanoate <=> Diphosphate + Propionyladenylate (R01354, EC 6.2.1.1, 6.2.1.17). Catalysed by acetyl-CoA synthetase: acs; propionyl-CoA synthetase: D0436_09360.
- Propanoyl phosphate <=> Propanoyl-CoA. Propanoyl-CoA + Orthophosphate <=> Propanoyl phosphate + CoA (R00921, EC 2.3.1.8). Catalysed by phosphate acetyltransferase: pta (D0436_08820).
- 2-Oxobutanoate <=> Propanoyl-CoA. 2-Oxobutanoate + CoA <=> Propanoyl-CoA + Formate (R06987, EC 2.3.1.54). Catalysed by formate C-acetyltransferase: pflB (D0436_08840).
- Thiamin diphosphate + 2-Oxobutanoate => 2-(alpha-Hydroxypropyl)thiamine diphosphate. 2-Oxobutanoate + Thiamin diphosphate <=> 2-(alpha-Hydroxypropyl)thiamine diphosphate + CO2 (R10996, EC 1.2.4.4). Catalysed by 2-oxoisovalerate dehydrogenase E1 component subunit alpha: D0436_10675; 2-oxoisovalerate dehydrogenase E1 component subunit beta: D0436_10680.
- 2-(alpha-Hydroxypropyl)thiamine diphosphate + Enzyme N6-(lipoyl)lysine <=> Enzyme N6-(S-propyldihydrolipoyl)lysine + Thiamin diphosphate (R10997, EC 1.2.4.4). Catalysed by 2-oxoisovalerate dehydrogenase E1 component subunit alpha: D0436_10675; 2-oxoisovalerate dehydrogenase E1 component subunit beta: D0436_10680.
- Enzyme N6-(S-propyldihydrolipoyl)lysine => Enzyme N6-(dihydrolipoyl)lysine + Propanoyl-CoA. Propanoyl-CoA + Enzyme N6-(dihydrolipoyl)lysine <=> CoA + Enzyme N6-(S-propyldihydrolipoyl)lysine (R10998, EC 2.3.1.168). Catalysed by 2-oxoisovalerate dehydrogenase E2 component (dihydrolipoyl transacylase): D0436_10685.
- Enzyme N6-(dihydrolipoyl)lysine => Enzyme N6-(lipoyl)lysine. Enzyme N6-(dihydrolipoyl)lysine + NAD+ <=> Enzyme N6-(lipoyl)lysine + NADH + H+ (R07618, EC 1.8.1.4). Catalysed by dihydrolipoyl dehydrogenase: lpdA (D0436_02995).
- Propanoate <=> Propanoyl phosphate. ATP + Propanoate <=> ADP + Propanoyl phosphate (R01353, EC 2.7.2.1). Catalysed by acetate kinase: ackA (D0436_08825).
- 3-Oxopropanoate <=> beta-Alanine. L-Alanine + 3-Oxopropanoate <=> Pyruvate + beta-Alanine (R00907, EC 2.6.1.18). Catalysed by beta-alanine--pyruvate transaminase: D0436_16885.
- beta-Alanine <=> 3-Oxopropanoate. beta-Alanine + 2-Oxoglutarate <=> 3-Oxopropanoate + L-Glutamate (R00908, EC 2.6.1.19). Catalysed by 4-aminobutyrate aminotransferase / (S)-3-amino-2-methylpropionate transaminase / 5-aminovalerate transaminase: gabT (D0436_16375).
- Acetyl-CoA => Malonyl-CoA. ATP + Acetyl-CoA + HCO3- <=> ADP + Orthophosphate + Malonyl-CoA (R00742, EC 6.4.1.2). Catalysed by acetyl-CoA carboxylase biotin carboxyl carrier protein: accB (D0436_03385).
- (S)-Methylmalonate semialdehyde => Propanoyl-CoA. (S)-Methylmalonate semialdehyde + CoA + NAD+ <=> Propanoyl-CoA + CO2 + NADH + H+ (R00935, EC 1.2.1.27). Catalysed by malonate-semialdehyde dehydrogenase (acetylating) / methylmalonate-semialdehyde dehydrogenase: D0436_14770, D0436_16890.
- Succinate <=> Succinyl-CoA. ATP + Succinate + CoA <=> ADP + Orthophosphate + Succinyl-CoA (R00405, EC 6.2.1.5). Catalysed by succinyl-CoA synthetase alpha subunit: sucD (D0436_09510); succinyl-CoA synthetase beta subunit: sucC (D0436_09505).
- Methylglyoxal => Hydroxyacetone. Methylglyoxal + NADPH + H+ <=> Hydroxyacetone + NADP+ (R02528, EC 1.1.1.-). Catalysed by NADP-dependent alcohol dehydrogenase: D0436_02320.

## Modules complete in this genome
- Methylcitrate cycle (M00982)
